# Circadian rhythm - fly - Equus przewalskii (Przewalski's horse)
KEGG pathway epz04711
Organism: Equus przewalskii (Przewalski's horse) (Eukaryotes > Animals > Mammals > Perissodactyla)
Projected from a reference pathway through KEGG orthologs, so not all of it need apply to this organism.
Class: Organismal Systems > Environmental adaptation

Interactions and regulation (reference wiring, genes placed by orthology):
  CSNK1E phosphorylates PER2.
  PER2 activates the complex of CSNK1E + PER2.
  The complex of CSNK1E + PER2 changes state to the complex of CSNK1E + PER2.
  The complex of CSNK1E + PER2 changes state to the complex of CSNK1E + PER2.
  The complex of CSNK1E + PER2 inhibits the complex of BMAL1 + CLOCK.
  The complex of BMAL1 + CLOCK induces expression of PER2 and HLF.
  HLF induces expression of CLOCK and BMAL1.
  The complex of LSM12 + ATXN2/ATXN2L indirectly activates PER2.

Genes:
  CLOCK (103561742): circadian locomoter output cycles kaput protein [K02223; EC 2.3.1.48]
  BMAL1 (103551998): aryl hydrocarbon receptor nuclear translocator-like protein 1 [K02296]
  PER2 (103559632): period circadian clock 2 [K02633]
  GSK3B (103547424): glycogen synthase kinase 3 beta [K03083; EC 2.7.11.26]
  CSNK1E (103567018): casein kinase I isoform delta-like [K08960; EC 2.7.11.1]
  HLF (103550721): hepatic leukemia factor [K09057]
  ATXN2 (103554574): ataxin 2 [K23625]
  ATXN2L (103562743): ataxin 2 like [K23625]
  LSM12 (103551198): protein LSM12 [K23643]
